A KEGG organism pathway
Organism: Methanothermobacter marburgensis (Prokaryotes > Archaea > Methanobacteriota > Methanothermobacter)
Derived from the reference map by orthology, which does not show that the pathway is active here.

[Reactions]
- Thiosulfate => Sulfite. Thiosulfate + Cyanide ion <=> Sulfite + Thiocyanate (R01931, EC 2.8.1.1). Catalysed by thiosulfate/3-mercaptopyruvate sulfurtransferase: MTBMA_c10030.
- L-Homoserine => O-Succinyl-L-homoserine. Succinyl-CoA + L-Homoserine <=> CoA + O-Succinyl-L-homoserine (R01777, EC 2.3.1.46). Catalysed by homoserine O-acetyltransferase/O-succinyltransferase: MTBMA_c03910.

Name of this pathway: Sulfur metabolism - Methanothermobacter marburgensis
KEGG pathway mmg00920
Class: Metabolism > Energy metabolism
